CDP-diacylglycerol biosynthesis in Clostridium celatum DSM 1785

Class: Phospholipid metabolism. Proteins placed by automatic annotation (unreviewed entries).

Sub-pathway: CDP-diacylglycerol from sn-glycerol 3-phosphate
Step 3 of 3: phosphatidate cytidylyltransferase (EC 2.7.7.41). Genes: HMPREF0216_01717 (L1QG13)
  a 1,2-diacyl-sn-glycero-3-phosphate + CTP + H(+) = a CDP-1,2-diacyl-sn-glycerol + diphosphate [RHEA:16229]
